cis-vaccenate biosynthesis

Organism: Solanum lycopersicum
Source: TomatoCyc table of 20230103 (computationally predicted pathway/genome database)

Identifier: PWY-5973
Synonyms: cis vaccenic acid acid biosynthesis
Pathway class: Unsaturated Fatty Acid Biosynthesis
Linked pathways: a palmitoleoyl-[acp] -> palmitoleate biosynthesis I (from (5Z)-dodec-5-enoate); a cis-vaccenoyl-[acp] -> CDP-diacylglycerol biosynthesis II
Evidence in the reference record: experimental

Summary (from the reference record of this pathway):
The only unsaturated fatty acids found in Escherichia coli, palmitoleate and cis-vaccenate, comprise about one-half the fatty acid content of the organism. The proportion of unsaturated fatty acids is known to increase in Escherichia coli with lower growth temperature, a phenomenon found in most organisms that provides a mechanism for adjusting the lipid phase transition of the membrane phospholipids to differing temperatures. β-ketoacyl-ACP synthase II is the only enzyme that can catalyze the conversion of palmitoleate to cis-vaccenate, and is believed to play a major role in the thermal regulation of fatty acid composition of the membrane phospholipids of Escherichia coli [PMID 6988423]. β-ketoacyl-ACP synthase II is one of three β-ketoacyl-ACP synthases (KAS) in Escherichia coli: β-ketoacyl-ACP synthase I, β-ketoacyl-ACP synthase II and β-ketoacyl-ACP synthase III, encoded by fabB, fabF and fabH, respectively. It has been shown that β-ketoacyl-ACP synthase II is more active at low temperatures (relative to the overall rate of fatty acid synthesis) than at high temperatures [PMID 7002930]. This relative increase results in the production of cis-vaccenate rather than palmitoleate. Furthermore, because the former (but not the later) can be incorporated into both positions of sn-glycerol 3-phosphate, the synthesis of diunsaturated phospholipids occurs and the thermotrophic phase transition of the membrane phospholipids is lowered [PMID 6988423]. Some plant species such as Asclepias syriaca and Dolichandra unguis-cati (Doxantha unguis-cati L.) produce relatively high levels of palmitoleate and cis-vaccenate in their seed oils. The plastidal synthesis of cis-vaccenate from palmitoleate via KASII is thought to be similar to that of the Escherichia coli pathway (in [PMID 20943853]). KAS II enzymes (EC 2.3.1.179) have been characterized in Brassica napus [PMID 11442062] and Spinacia oleracea [PMID 6756317], and a NADH-dependent enoyl-ACP reductase (EC 1.3.1.9) has been characterized in these and several other plant species [PMID 6756317, 1912503, 7075600, 7125663].

Reaction steps:
1. a palmitoleoyl-[acp] + a malonyl-[acp] + H+ => an (11Z)-3-oxooctadec-11-enoyl-[acp] + CO2 + a soluble [acyl-carrier protein] (EC 2.3.1.179; 2.3.1.179-RXN)
   enzyme: 3-oxo-cis-vaccenoyl-[acp] synthase, encoded by Solyc03g122100.3, Solyc03g122120.4, Solyc07g042315.1, Solyc12g009260.4
2. an (11Z)-3-oxooctadec-11-enoyl-[acp] + NADPH + H+ => a (3R,11Z)-3-hydroxyoctadec-11-enoyl-[acp] + NADP+ (EC 1.1.1.100; RXN-9556)
   enzyme: 3-oxoacyl-[acyl-carrier-protein] reductase, encoded by Solyc12g100280.4, Solyc12g044940.2, Solyc10g080890.2, Solyc10g006860.5, Solyc06g071910.3, Solyc05g014560.3, Solyc03g111080.3, Solyc03g111070.3, Solyc03g111060.3, Solyc01g103100.3
3. a (3R,11Z)-3-hydroxyoctadec-11-enoyl-[acp] => a (2E,11Z)-octadeca-2,11-dienoyl-[acp] + H2O (EC 4.2.1.59; RXN-9557)
   enzyme: 3-hydroxyacyl-[acyl-carrier-protein] dehydratase, encoded by Solyc01g105060.3
4. a (2E,11Z)-octadeca-2,11-dienoyl-[acp] + NADH + H+ => a cis-vaccenoyl-[acp] + NAD+ (EC 1.3.1.9; RXN-9558)
   enzyme: enoyl-[acyl-carrier-protein] reductase (NADH), encoded by Solyc10g078740.2, Solyc01g105370.4
5. a cis-vaccenoyl-[acp] + H2O => cis-vaccenate + a soluble [acyl-carrier protein] + H+ (EC 3.1.2.14; RXN-9555; location: periplasm (sensu Gram-negative Bacteria), cytosol)
   enzyme: oleoyl-[acyl-carrier-protein] hydrolase, encoded by Solyc12g006930.2

Genes (18): Solyc03g122100, Solyc03g122120, Solyc07g042315, Solyc12g009260, Solyc12g100280, Solyc12g044940, Solyc10g080890, Solyc10g006860, Solyc06g071910, Solyc05g014560, Solyc03g111080, Solyc03g111070, Solyc03g111060, Solyc01g103100, Solyc01g105060, Solyc10g078740, Solyc01g105370, Solyc12g006930
